Nucleotide metabolism > purines > catabolism > allantoate amidohydrolase (AAH)
Beta vulgaris subsp. vulgaris, MapMan bin assignment (MapMan store resource 534)

Identifier: 6.1.5.8
Parent bin: Nucleotide metabolism > purines > catabolism

Genes assigned to this bin (1):
- bv7_163200_eihj
